Pathway: Glycerolipid metabolism - Nocardia huaxiensis
KEGG pathway nhu00561
Organism: Nocardia huaxiensis (Prokaryotes > Bacteria > Actinomycetota > Nocardia)
Projected from a reference pathway through KEGG orthologs, so not all of it need apply to this organism.
Class: Metabolism > Lipid metabolism

Reactions
- sn-Glycerol 3-phosphate => 1-Acyl-sn-glycerol 3-phosphate. sn-Glycerol 3-phosphate + Acyl-CoA <=> 1-Acyl-sn-glycerol 3-phosphate + CoA (R00851, EC 2.3.1.15). Catalysed by glycerol-3-phosphate O-acyltransferase: H0264_04665.
- 1-Acyl-sn-glycerol 3-phosphate => Phosphatidate. Phosphatidate + CoA <=> 1-Acyl-sn-glycerol 3-phosphate + Acyl-CoA (R02241, EC 2.3.1.51). Catalysed by 1-acyl-sn-glycerol-3-phosphate acyltransferase: H0264_10180, H0264_15265, H0264_16385.
- 1,2-Diacyl-sn-glycerol => Triacylglycerol. Triacylglycerol + CoA <=> 1,2-Diacyl-sn-glycerol + Acyl-CoA (R02251, EC 2.3.1.20). Catalysed by wax synthase / diacylglycerol O-acyltransferase: H0264_05095, H0264_12405, H0264_15185, H0264_19695, H0264_24810, H0264_35190; diacylglycerol O-acyltransferase / trehalose O-mycolyltransferase / mycolyltransferase Ag85: H0264_01865, H0264_01870, H0264_01875, H0264_01880, H0264_01885, H0264_01895, H0264_13495, H0264_31165.
- 1-Acylglycerol => Glycerol. 1-Acylglycerol + H2O <=> Glycerol + Fatty acid (R01351, EC 3.1.1.23). Catalysed by acylglycerol lipase: H0264_15560.
- sn-Glycerol 3-phosphate => Glycerol. sn-Glycerol 3-phosphate + H2O <=> Glycerol + Orthophosphate (R00841, EC 3.1.3.21). Catalysed by glycerol-1-phosphatase: H0264_18070.
- Glycerol => sn-Glycerol 3-phosphate. ATP + Glycerol <=> ADP + sn-Glycerol 3-phosphate (R00847, EC 2.7.1.30). Catalysed by glycerol kinase: glpK (H0264_07000), glpK (H0264_36765), glpK (H0264_36775).
- 1,2-Diacyl-sn-glycerol => Phosphatidate. ATP + 1,2-Diacyl-sn-glycerol <=> ADP + Phosphatidate (R02240, EC 2.7.1.107). Catalysed by diacylglycerol kinase (ATP): H0264_34690.
- Glycerone => Glycerone phosphate. Phosphoenolpyruvate + Glycerone <=> Pyruvate + Glycerone phosphate (R01012, EC 2.7.1.121). Catalysed by phosphoenolpyruvate---glycerone phosphotransferase subunit DhaK: dhaK (H0264_00655); phosphoenolpyruvate---glycerone phosphotransferase subunit DhaL: dhaL (H0264_00660).
- D-Glyceraldehyde <=> D-Glycerate. D-Glyceraldehyde + NAD+ + H2O <=> D-Glycerate + NADH + H+ (R01752, EC 1.2.1.3). Catalysed by aldehyde dehydrogenase (NAD+): H0264_00240, H0264_02950.
- D-Glycerate => 2-Phospho-D-glycerate. D-Glycerate + ATP <=> 2-Phospho-D-glycerate + ADP (R08572, EC 2.7.1.165). Catalysed by glycerate 2-kinase: H0264_00370, H0264_26685.
- Glycerol <=> D-Glyceraldehyde. Glycerol + NADP+ <=> D-Glyceraldehyde + NADPH + H+ (R01041, EC 1.1.1.2). Catalysed by alcohol dehydrogenase (NADP+): H0264_08080.
